Glycogen biosynthesis in Paenibacillus baekrokdamisoli

Class: Glycan biosynthesis. Proteins placed by automatic annotation (unreviewed entries).

Member: glucose-1-phosphate adenylyltransferase (EC 2.7.7.27). Genes: glgC_1 (Back11_09250, A0A3G9IL12), glgC_3 (Back11_50770, A0A3G9IZM4), glgC_2 (Back11_44290, A0A3G9JJC5)
  alpha-D-glucose 1-phosphate + ATP + H(+) = ADP-alpha-D-glucose + diphosphate [RHEA:12120]
Member: starch synthase (EC 2.4.1.21). Genes: glgA (Back11_09270, A0A3G9IMX3)
  [(1->4)-alpha-D-glucosyl](n) + ADP-alpha-D-glucose = [(1->4)-alpha-D-glucosyl](n+1) + ADP + H(+) [RHEA:18189]
Other members. Genes: glgB (Back11_09240, A0A3G9J943)
